EMBL GEMs Catenuloplanes japonicus NRRL B 16061: Fatty Acid Metabolism
Organism: Catenuloplanes japonicus NRRL B 16061
13 reactions and 9 genes.
The model file names no subsystems; reactions are grouped by the subsystem or pathway that their identifiers have in BiGG, VMH, KEGG or MetaCyc, so a group may be only a fragment of its pathway.

- H+ + NADPH + O2 + Palmitoyl-CoA (n-C16:0CoA) → 2 H2O + Hexadecenoyl-CoA (n-C16:1CoA) + NADP+ in the cytosol. Palmitoyl CoA desaturase  n C160CoA   n C161CoA (EC 1.14.19.1), encoded by WP_085066511.1.
- H+ + NADPH + O2 + Stearoyl-CoA (n-C18:0CoA) → 2 H2O + NADP+ + Octadecenoyl-CoA (n-C18:1CoA) in the cytosol. Stearoyl CoA desaturase  n C180CoA   n C181CoA (EC 1.14.19.1), encoded by WP_033340452.1.
- ATP + 9 CoA + 7 FAD + 8 H2O + 8 NAD+ + Octadecenoate (n-C18:1) → 9 Acetyl-CoA + AMP + 7 FADH2 + 8 H+ + 8 NADH + Diphosphate in the cytosol. FAO10, encoded by WP_033340228.1 and WP_033342540.1 and WP_033342541.1 and WP_051797932.1.
- ATP + 8 CoA + 6 FAD + 7 H2O + Hexadecenoate (n-C16:1) + 7 NAD+ → 8 Acetyl-CoA + AMP + 6 FADH2 + 7 H+ + 7 NADH + Diphosphate in the cytosol. FAO11, encoded by WP_033340228.1 and WP_033342540.1 and WP_033342541.1 and WP_051797932.1.
- Dodecanoate (n-C12:0) + 3 H+ + Malonyl-CoA + 2 NADPH → CO2 + CoA + H2O + 2 NADP+ + Tetradecanoate (n-C14:0) in the cytosol. Fatty acid synthase  n C140 (EC 2.3.1.85), encoded by WP_033342286.1.
- ATP + 7 CoA + 6 FAD + 6 H2O + 6 NAD+ + Tetradecanoate (n-C14:0) → 7 Acetyl-CoA + AMP + 6 FADH2 + 6 H+ + 6 NADH + Diphosphate in the cytosol. Fatty acid oxidation (tetradecanoate), encoded by WP_033340228.1 and WP_033342540.1 and WP_033342541.1 and WP_051797932.1.
- H+ + Malonyl-CoA → Acetyl-CoA + CO2 in the cytosol. Malonyl-CoA Decarboxylase cytoplasmic (EC 4.1.1.9), encoded by WP_033339950.1.
- H2O + Phosphatidyl 1D myo inositol → 1,2-Diacyl-sn-glycerol (dihexadecanoyl, n-C16:0) + H+ + 1D-myo-Inositol 1-phosphate in the cytosol. PLCD, encoded by WP_033337406.1.
- H2O + Phosphatidylethanolamine (dihexadecanoyl, n-C16:0) → 2-Acyl-sn-glycero-3-phosphoethanolamine (n-C16:0) + H+ + Hexadecanoate (n-C16:0) in the cytosol. PLIPA1E160 (EC 3.1.1.32), no gene assigned.
- ATP + 8 CoA + 7 FAD + 7 H2O + Hexadecanoate (n-C16:0) + 7 NAD+ → 8 Acetyl-CoA + AMP + 7 FADH2 + 7 H+ + 7 NADH + Diphosphate in the cytosol. Fatty acid oxidation (n-C16:0), encoded by WP_033340228.1 and WP_033342540.1 and WP_033342541.1 and WP_051797932.1.
- H2O + Phosphatidylethanolamine (dioctadecanoyl, n-C18:0) → 2-Acyl-sn-glycero-3-phosphoethanolamine (n-C18:0) + H+ + Octadecanoate (n-C18:0) in the cytosol. PLIPA1E180 (EC 3.1.1.32), no gene assigned.
- ATP + 9 CoA + 8 FAD + 8 H2O + 8 NAD+ + Octadecanoate (n-C18:0) → 9 Acetyl-CoA + AMP + 8 FADH2 + 8 H+ + 8 NADH + Diphosphate in the cytosol. Fatty acid oxidation (octadecanoate), encoded by WP_033340228.1 and WP_033342540.1 and WP_033342541.1 and WP_051797932.1.
- 3 H+ + Malonyl-CoA + 2 NADPH + Octadecanoate (n-C18:0) → CO2 + CoA + H2O + 2 NADP+ + Arachidic acid in the cytosol. FAS200, no gene assigned.

Genes: WP_085066511.1, WP_033340452.1, WP_033340228.1, WP_033342540.1, WP_033342541.1, WP_051797932.1, WP_033342286.1, WP_033339950.1, WP_033337406.1